AMP biosynthesis via de novo pathway in Azospirillum griseum

Class: Purine metabolism. Proteins placed by automatic annotation (unreviewed entries).

Sub-pathway: AMP from IMP
Step 1 of 2: adenylosuccinate synthase (EC 6.3.4.4). Genes: purA (EJ903_11825, A0A3S0JIF6)
  IMP + L-aspartate + GTP = N(6)-(1,2-dicarboxyethyl)-AMP + GDP + phosphate + 2 H(+) [RHEA:15753]
Step 2 of 2: adenylosuccinate lyase (EC 4.3.2.2). Genes: EJ903_13270 (A0A431VGP7)
  (2S)-2-[5-amino-1-(5-phospho-beta-D-ribosyl)imidazole-4-carboxamido]succinate = 5-amino-1-(5-phospho-beta-D-ribosyl)imidazole-4-carboxamide + fumarate [RHEA:23920]
  N(6)-(1,2-dicarboxyethyl)-AMP = fumarate + AMP [RHEA:16853]
